One subsystem of EMBL GEMs Mycobacterium bohemicum DSM 44277, a genome-scale metabolic model of Mycobacterium bohemicum DSM 44277: 4 reactions and 3 genes.
The model file names no subsystems; reactions are grouped by the subsystem or pathway that their identifiers have in BiGG, VMH, KEGG or MetaCyc, so a group may be only a fragment of its pathway.

- H2O + Acetamide -> Acetate + Ammonium in the cytosol. Amidase (EC 3.5.1.4), encoded by WP_085178934.1.
- Choline + Nicotinamide adenine dinucleotide -> Betaine aldehyde + H+ + Nicotinamide adenine dinucleotide - reduced in the cytosol. Choline dehydrogenase (EC 1.1.1.1), encoded by WP_085181078.1.
- D-Alanine + H2O + O2 -> Hydrogen peroxide + Ammonium + Pyruvate in the cytosol. D amino acid oxidase (EC 1.4.3.3), encoded by WP_085181750.1.
- H+ + Ammonium hydroxide <-> H2O + Ammonium in the cytosol. NH4OH dissociation, no gene assigned.

Genes: WP_085178934.1, WP_085181078.1, WP_085181750.1

Subsystem: Other Amino Acid Metabolism